Organism: Macrococcoides canis. Proteins placed by automatic annotation (unreviewed entries).

Sub-pathway: NH(3) and pyruvate from L-alanine
Step 1 of 1: alanine dehydrogenase (EC 1.4.1.1). Genes: ald (MCCS_17900, A0A1W7ACY3)
  L-alanine + NAD(+) + H2O = pyruvate + NH4(+) + NADH + H(+) [RHEA:18405]

Pathway: L-alanine degradation via dehydrogenase pathway (amino-acid degradation) in Macrococcoides canis.
